Sucrose metabolism in Capsicum annuum

Class: Glycan biosynthesis. Proteins placed by automatic annotation (unreviewed entries).

Other members. Genes: T459_12153 (A0A1U8GLW9), T459_12864 (A0A2G2ZR37)
